Protein lipoylation via exogenous pathway in Salipaludibacillus keqinensis

Class: Protein modification. Proteins placed by automatic annotation (unreviewed entries).

Sub-pathway: protein N(6)-(lipoyl)lysine from lipoate
Step 1 of 2: lipoate--protein ligase (EC 6.3.1.20). Genes: CR194_01275 (A0A323TH91)
  L-lysyl-[lipoyl-carrier protein] + (R)-lipoate + ATP = N(6)-[(R)-lipoyl]-L-lysyl-[lipoyl-carrier protein] + AMP + diphosphate + H(+) [RHEA:49288]
